EMBL GEMs Paenibacillus ginsengihumi DSM 21568: Central Metabolism
Organism: Paenibacillus ginsengihumi DSM 21568
3 reactions and 6 genes.
The model file names no subsystems; reactions are grouped by the subsystem or pathway that their identifiers have in BiGG, VMH, KEGG or MetaCyc, so a group may be only a fragment of its pathway.

reaction | equation | compartment | EC | gene rule | PMID
INS2D: Inositol 2-dehydrogenase | Myo-Inositol + NAD+ → H+ + NADH + 2-Inosose | cytosol | 1.1.1.18 | WP_019533181.1 or WP_019534694.1 or WP_019535929.1 | -
OCOAT1: 3-oxoacid CoA-transferase (Succinyl-CoA: acetoacetate) | Acetoacetate + Succinyl-CoA → Acetoacetyl-CoA + Succinate | cytosol | 2.8.3.5 | WP_019536156.1 and WP_019536157.1 | -
PPDK: Pyruvate,phosphate dikinase. | ATP + Phosphate + Pyruvate → AMP + H+ + Phosphoenolpyruvate + Diphosphate | cytosol | 2.7.9.1 | WP_019535516.1 | -